Organism: Acidilutibacter cellobiosedens JN-28, genome GCF_004103715.1 (Tissierellia); 11 of 21 orthologous groups of one pathway present.

- TufA, Translation elongation factor EF-Tu, a GTPase (COG0050): EQM13_RS14415 (WP_114218409.1, 397 aa), EQM13_RS14485 (WP_128753056.1, 397 aa)
- Pth, Peptidyl-tRNA hydrolase (COG0193; EC 3.1.1.29): EQM13_RS14950 (WP_083381981.1, 194 aa)
  an N-acyl-L-alpha-aminoacyl-tRNA + H2O = an N-acyl-L-amino acid + a tRNA + H(+)
- PrfA, Protein chain release factor RF1 (COG0216): EQM13_RS03190 (WP_128751939.1, 355 aa)
- Efp, Translation elongation factor P (EF-P)/translation initiation factor 5A (eIF-5A) (COG0231): EQM13_RS09330 (WP_071138605.1, 185 aa)
- Tsf, Translation elongation factor EF-Ts (COG0264): EQM13_RS08610 (WP_128752454.1, 215 aa)
- InfC, Translation initiation factor IF-3 (COG0290): EQM13_RS06935 (WP_071141074.1, 178 aa)
- InfA, Translation initiation factor IF-1 (COG0361): EQM13_RS14290 (WP_071140226.1, 72 aa)
- FusA, Translation elongation factor EF-G, a GTPase (COG0480): EQM13_RS14420 (WP_071140202.1, 689 aa), EQM13_RS14595 (WP_114218392.1, 685 aa)
- InfB, Translation initiation factor IF-2, a GTPase (COG0532): EQM13_RS08665 (WP_128752463.1, 690 aa)
- PrfB, Protein chain release factor PrfB (COG1186): EQM13_RS03760 (WP_206172798.1, 368 aa)
- SelB, Selenocysteine-specific translation elongation factor SelB (COG3276): EQM13_RS11620 (WP_128752736.1, 636 aa)
Not found in this genome: SUI1 (COG0023), SUI2 (COG1093), GCD2 (COG1184), eRF1 (COG1503), GCD7 (COG1601), TIF6 (COG1976), EFB1 (COG2092), PrfC (COG4108), TEF1 (COG5256), GCD11 (COG5257)

Pathway or system: Translation factors.
